# Porphyrin metabolism - Mycolicibacterium pallens
KEGG pathway mpae00860
Organism: Mycolicibacterium pallens (Prokaryotes > Bacteria > Actinomycetota > Mycolicibacterium)
The steps and any description are KEGG's general ones. This genome's genes are matched to them by orthology.
Class: Metabolism > Metabolism of cofactors and vitamins

[Cobalamin biosynthesis, cobyrinate a,c-diamide => cobalamin (module M00122, complete in this genome)]
(1) Cob(II)yrinate a,c diamide => Adenosyl cobyrinate a,c diamide. 2 ATP + 2 Cob(II)yrinate a,c diamide + [Reduced NADPH---hemoprotein reductase] <=> 2 Triphosphate + 2 Adenosyl cobyrinate a,c diamide + [Oxidized NADPH---hemoprotein reductase] (R12184, EC 2.5.1.17). Catalysed by cob(I)alamin adenosyltransferase: K0O64_21940; cob(I)alamin adenosyltransferase: cobO (K0O64_10920).
(2) Adenosyl cobyrinate a,c diamide => Adenosyl cobyrinate hexaamide. Adenosyl cobyrinate a,c diamide + 4 L-Glutamine + 4 ATP + 4 H2O <=> Adenosyl cobyrinate hexaamide + 4 L-Glutamate + 4 Orthophosphate + 4 ADP (R05225, EC 6.3.5.10). Catalysed by adenosylcobyric acid synthase: K0O64_10690.
(3) Adenosyl cobyrinate hexaamide => Adenosyl cobinamide. ATP + Adenosyl cobyrinate hexaamide + (R)-1-Aminopropan-2-ol <=> ADP + Orthophosphate + Adenosyl cobinamide (R07302, EC 6.3.1.10). Catalysed by adenosylcobinamide-phosphate synthase: K0O64_18465.
(4) Adenosyl cobinamide => Adenosyl cobinamide phosphate. Adenosyl cobinamide + ATP <=> Adenosyl cobinamide phosphate + ADP (R05221, EC 2.7.1.156). Catalysed by adenosylcobinamide kinase / adenosylcobinamide-phosphate guanylyltransferase: K0O64_18240. Alternatively: Adenosyl cobinamide + GTP <=> Adenosyl cobinamide phosphate + GDP (R06558, EC 2.7.1.156). Catalysed by adenosylcobinamide kinase / adenosylcobinamide-phosphate guanylyltransferase: K0O64_18240.
Alternative to steps 3-4: Adenosyl cobyrinate hexaamide => Adenosyl cobinamide phosphate. Adenosyl cobyrinate hexaamide + D-1-Aminopropan-2-ol O-phosphate + ATP <=> Adenosyl cobinamide phosphate + ADP + Orthophosphate (R06529, EC 6.3.1.10). Catalysed by adenosylcobinamide-phosphate synthase: K0O64_18465.
(5) Adenosyl cobinamide phosphate => Adenosine-GDP-cobinamide. Adenosyl cobinamide phosphate + GTP <=> Adenosine-GDP-cobinamide + Diphosphate (R05222, EC 2.7.7.62). Catalysed by adenosylcobinamide kinase / adenosylcobinamide-phosphate guanylyltransferase: K0O64_18240.
(6) New starting compound: Dimethylbenzimidazole => N1-(5-Phospho-alpha-D-ribosyl)-5,6-dimethylbenzimidazole. Nicotinate D-ribonucleotide + Dimethylbenzimidazole <=> Nicotinate + N1-(5-Phospho-alpha-D-ribosyl)-5,6-dimethylbenzimidazole + H+ (R04148, EC 2.4.2.21). Catalysed by nicotinate-nucleotide--dimethylbenzimidazole phosphoribosyltransferase: cobT (K0O64_18245).
(7) N1-(5-Phospho-alpha-D-ribosyl)-5,6-dimethylbenzimidazole => alpha-Ribazole. N1-(5-Phospho-alpha-D-ribosyl)-5,6-dimethylbenzimidazole + H2O <=> alpha-Ribazole + Orthophosphate (R04594, EC 3.1.3.73). Catalysed by ribonuclease H / adenosylcobalamin/alpha-ribazole phosphatase: K0O64_18435.
(8) Adenosine-GDP-cobinamide + alpha-Ribazole => Cobamide coenzyme. Cobamide coenzyme + GMP <=> Adenosine-GDP-cobinamide + alpha-Ribazole (R05223, EC 2.7.8.26). Catalysed by adenosylcobinamide-GDP ribazoletransferase: K0O64_18250.

[Heme biosynthesis, bacteria, glutamyl-tRNA => coproporphyrin III => heme (module M00926, complete in this genome)]
(1) L-Glutamyl-tRNA(Glu) => (S)-4-Amino-5-oxopentanoate. L-Glutamyl-tRNA(Glu) + NADPH + H+ <=> (S)-4-Amino-5-oxopentanoate + tRNA(Glu) + NADP+ (R04109, EC 1.2.1.70). Catalysed by glutamyl-tRNA reductase: K0O64_03715.
(2) (S)-4-Amino-5-oxopentanoate => 5-Aminolevulinate. 5-Aminolevulinate <=> (S)-4-Amino-5-oxopentanoate (R02272, EC 5.4.3.8). Catalysed by glutamate-1-semialdehyde 2,1-aminomutase: hemL (K0O64_03815).
(3) 5-Aminolevulinate => Porphobilinogen. 2 5-Aminolevulinate <=> Porphobilinogen + 2 H2O (R00036, EC 4.2.1.24). Catalysed by porphobilinogen synthase: hemB (K0O64_03730).
(4) Porphobilinogen => Hydroxymethylbilane. 4 Porphobilinogen + H2O <=> Hydroxymethylbilane + 4 Ammonia (R00084, EC 2.5.1.61). Catalysed by hydroxymethylbilane synthase: hemC (K0O64_03720).
(5) Hydroxymethylbilane => Uroporphyrinogen III. Hydroxymethylbilane <=> Uroporphyrinogen III + H2O (R03165, EC 4.2.1.75). Catalysed by uroporphyrinogen-III synthase: K0O64_13680; uroporphyrinogen III methyltransferase / synthase: K0O64_03725.
(6) Uroporphyrinogen III => Coproporphyrinogen III. Uroporphyrinogen III <=> Coproporphyrinogen III + 4 CO2 (R03197, EC 4.1.1.37). Catalysed by uroporphyrinogen decarboxylase: hemE (K0O64_11680).
(7) Coproporphyrinogen III => Coproporphyrin III. Coproporphyrinogen III + 3 Oxygen <=> Coproporphyrin III + 3 Hydrogen peroxide (R04178, EC 1.3.3.15). Catalysed by protoporphyrinogen/coproporphyrinogen III oxidase: K0O64_11685.
(8) Coproporphyrin III => Fe-coproporphyrin III. Fe-coproporphyrin III + 2 H+ <=> Coproporphyrin III + Fe2+ (R11329, EC 4.99.1.9). Catalysed by protoporphyrin/coproporphyrin ferrochelatase: K0O64_13425.
(9) Fe-coproporphyrin III => Heme. Fe-coproporphyrin III + 2 Hydrogen peroxide <=> Heme + 2 CO2 + 4 H2O (R11522, EC 1.3.98.5). Catalysed by hydrogen peroxide-dependent heme synthase: K0O64_11690.

[Siroheme biosynthesis, glutamyl-tRNA => siroheme (module M00846, complete in this genome)]
(1) L-Glutamyl-tRNA(Glu) => (S)-4-Amino-5-oxopentanoate. Reaction R04109 (K0O64_03715), as in step 1 of module M00926.
(2) (S)-4-Amino-5-oxopentanoate => 5-Aminolevulinate. Reaction R02272 (hemL), as in step 2 of module M00926.
(3) 5-Aminolevulinate => Porphobilinogen. Reaction R00036 (hemB), as in step 3 of module M00926.
(4) Porphobilinogen => Hydroxymethylbilane. Reaction R00084 (hemC), as in step 4 of module M00926.
(5) Hydroxymethylbilane => Uroporphyrinogen III. Reaction R03165 (K0O64_13680, K0O64_03725), as in step 5 of module M00926.
(6) Uroporphyrinogen III => Precorrin 2. 2 S-Adenosyl-L-methionine + Uroporphyrinogen III <=> 2 S-Adenosyl-L-homocysteine + Precorrin 2 (R03194, EC 2.1.1.107). Catalysed by uroporphyrin-III C-methyltransferase / precorrin-2 dehydrogenase / sirohydrochlorin ferrochelatase: cobA (K0O64_10930); uroporphyrinogen III methyltransferase / synthase: K0O64_03725.
(7) Precorrin 2 => Sirohydrochlorin. Precorrin 2 + NAD+ <=> Sirohydrochlorin + NADH + H+ (R03947, EC 1.3.1.76). Catalysed by uroporphyrin-III C-methyltransferase / precorrin-2 dehydrogenase / sirohydrochlorin ferrochelatase: cobA.
(8) Sirohydrochlorin => Siroheme. Siroheme + 2 H+ <=> Fe2+ + Sirohydrochlorin (R02864, EC 4.99.1.4). Catalysed by uroporphyrin-III C-methyltransferase / precorrin-2 dehydrogenase / sirohydrochlorin ferrochelatase: cobA.

[Cobalamin biosynthesis, aerobic, uroporphyrinogen III => precorrin 2 => cobyrinate a,c-diamide (module M00925, partly present)]
(1) Uroporphyrinogen III => Precorrin 2. Reaction R03194 (cobA, K0O64_03725), as in step 6 of module M00846.
(2) Precorrin 2 => Precorrin 3A. S-Adenosyl-L-methionine + Precorrin 2 <=> S-Adenosyl-L-homocysteine + Precorrin 3A + H+ (R03948, EC 2.1.1.130). Catalysed by precorrin-2 C20-methyltransferase / precorrin-3B C17-methyltransferase: K0O64_14120.
(3) Precorrin 3A => Precorrin 3B. Precorrin 3A + Oxygen + NADH + H+ <=> Precorrin 3B + NAD+ + H2O (R05217, EC 1.14.13.83). Catalysed by precorrin-3B synthase: cobG (K0O64_14140).
(4) Precorrin 3B => Precorrin 4. S-Adenosyl-L-methionine + Precorrin 3B <=> S-Adenosyl-L-homocysteine + Precorrin 4 (R05180, EC 2.1.1.131). Catalysed by precorrin-2 C20-methyltransferase / precorrin-3B C17-methyltransferase: K0O64_14120.
(5) Precorrin 4 => Precorrin 5. S-Adenosyl-L-methionine + Precorrin 4 <=> S-Adenosyl-L-homocysteine + Precorrin 5 (R05181, EC 2.1.1.133). Catalysed by precorrin-4/cobalt-precorrin-4 C11-methyltransferase: cobM (K0O64_14105).
(6) Precorrin 5 => Precorrin 6X. Precorrin 6X + Acetate + S-Adenosyl-L-homocysteine <=> Precorrin 5 + S-Adenosyl-L-methionine + H2O (R05219, EC 2.1.1.152). Catalysed by precorrin-6A synthase: cobF (K0O64_23830).
(7) Precorrin 6X => Precorrin 6Y. Precorrin 6Y + NADP+ <=> Precorrin 6X + NADPH + H+ (R05150, EC 1.3.1.54). Catalysed by precorrin-6A/cobalt-precorrin-6A reductase: K0O64_14110.
(8) Precorrin 6Y => Precorrin 8X. 2 S-Adenosyl-L-methionine + Precorrin 6Y <=> 2 S-Adenosyl-L-homocysteine + Precorrin 8X + CO2 (R05149, EC 2.1.1.132). Catalysed by precorrin-6B C5,15-methyltransferase / cobalt-precorrin-6B C5,C15-methyltransferase: cbiE (K0O64_14100).
(9) Precorrin 8X <=> Hydrogenobyrinate (R05177, EC 5.4.99.61). Catalysed by precorrin-8X/cobalt-precorrin-8 methylmutase: K0O64_14125.
(10) Hydrogenobyrinate => Hydrogenobyrinate a,c diamide. Hydrogenobyrinate + 2 L-Glutamine + 2 ATP + 2 H2O <=> Hydrogenobyrinate a,c diamide + 2 Orthophosphate + 2 L-Glutamate + 2 ADP (R05224, EC 6.3.5.9). Catalysed by cobyrinic acid a,c-diamide synthase: K0O64_10925.
(11) Hydrogenobyrinate a,c diamide => Cob(II)yrinate a,c diamide. Hydrogenobyrinate a,c diamide + Cobalt ion + ATP + H2O <=> Cob(II)yrinate a,c diamide + Orthophosphate + ADP + H+ (R05227, EC 6.6.1.2). Catalysed by cobaltochelatase CobN: cobN (K0O64_14180).

[Heme biosynthesis, plants and bacteria, glutamate => heme (module M00121, partly present)]
(1) L-Glutamate => L-Glutamyl-tRNA(Glu). tRNA(Glu) + L-Glutamate + ATP <=> L-Glutamyl-tRNA(Glu) + Diphosphate + AMP (R05578, EC 6.1.1.17). Catalysed by glutamyl-tRNA synthetase: gltX (K0O64_10070), gluQRS (K0O64_27150).
(2) L-Glutamyl-tRNA(Glu) => (S)-4-Amino-5-oxopentanoate. Reaction R04109 (K0O64_03715), as in step 1 of module M00926.
(3) (S)-4-Amino-5-oxopentanoate => 5-Aminolevulinate. Reaction R02272 (hemL), as in step 2 of module M00926.
(4) 5-Aminolevulinate => Porphobilinogen. Reaction R00036 (hemB), as in step 3 of module M00926.
(5) Porphobilinogen => Hydroxymethylbilane. Reaction R00084 (hemC), as in step 4 of module M00926.
(6) Hydroxymethylbilane => Uroporphyrinogen III. Reaction R03165 (K0O64_13680, K0O64_03725), as in step 5 of module M00926.
(7) Uroporphyrinogen III => Coproporphyrinogen III. Reaction R03197 (hemE), as in step 6 of module M00926.
(8) Coproporphyrinogen III => Protoporphyrinogen IX. Reaction R03220 or R06895. No gene is listed for this step.
(9) Protoporphyrinogen IX => Protoporphyrin. Protoporphyrinogen IX + 3 Oxygen <=> Protoporphyrin + 3 Hydrogen peroxide (R03222, EC 1.3.3.4). Catalysed by protoporphyrinogen/coproporphyrinogen III oxidase: K0O64_11685.
(10) Protoporphyrin => Heme. Protoporphyrin + Fe2+ <=> Heme + 2 H+ (R00310, EC 4.98.1.1). Catalysed by protoporphyrin/coproporphyrin ferrochelatase: K0O64_13425.

[Further reactions]
Cobalt-sirohydrochlorin => Cobalt-factor III. Cobalt-sirohydrochlorin + S-Adenosyl-L-methionine <=> Cobalt-factor III + S-Adenosyl-L-homocysteine (R05808, EC 2.1.1.151). Catalysed by precorrin-2 C20-methyltransferase / precorrin-3B C17-methyltransferase: K0O64_14120.
Cobalt-precorrin 4 => Cobalt-precorrin 5A. Cobalt-precorrin 4 + S-Adenosyl-L-methionine <=> Cobalt-precorrin 5A + S-Adenosyl-L-homocysteine (R05810, EC 2.1.1.271). Catalysed by precorrin-4/cobalt-precorrin-4 C11-methyltransferase: cobM.
Cobalt-precorrin 6 => Cobalt-dihydro-precorrin 6. Cobalt-precorrin 6 + NADH + H+ <=> Cobalt-dihydro-precorrin 6 + NAD+ (R05812, EC 1.3.1.106). Catalysed by precorrin-6A/cobalt-precorrin-6A reductase: K0O64_14110.
Cobalt-dihydro-precorrin 6 => Cobalt-precorrin 7. Cobalt-dihydro-precorrin 6 + S-Adenosyl-L-methionine <=> Cobalt-precorrin 7 + S-Adenosyl-L-homocysteine + CO2 (R07774, EC 2.1.1.196). Catalysed by precorrin-6B C5,15-methyltransferase / cobalt-precorrin-6B C5,C15-methyltransferase: cbiE.
Cobalt-precorrin 7 => Cobalt-precorrin 8. Cobalt-precorrin 7 + S-Adenosyl-L-methionine <=> Cobalt-precorrin 8 + S-Adenosyl-L-homocysteine (R07775, EC 2.1.1.289). Catalysed by precorrin-6B C5,15-methyltransferase / cobalt-precorrin-6B C5,C15-methyltransferase: cbiE.
Cobalt-precorrin 8 <=> Cobyrinate (R05814, EC 5.4.99.60). Catalysed by precorrin-8X/cobalt-precorrin-8 methylmutase: K0O64_14125.
Cobyrinate => Cob(II)yrinate a,c diamide. Cobyrinate + 2 L-Glutamine + 2 ATP + 2 H2O <=> Cob(II)yrinate a,c diamide + 2 L-Glutamate + 2 ADP + 2 Orthophosphate (R05815, EC 6.3.5.11). Catalysed by cobyrinic acid a,c-diamide synthase: K0O64_10925.
Cob(I)yrinate a,c diamide => Adenosyl cobyrinate a,c diamide. Cob(I)yrinate a,c diamide + ATP <=> Adenosyl cobyrinate a,c diamide + Triphosphate (R05220, EC 2.5.1.17). Catalysed by cob(I)alamin adenosyltransferase: K0O64_21940; cob(I)alamin adenosyltransferase: cobO.
Uroporphyrinogen I => Coproporphyrinogen I. Uroporphyrinogen I <=> Coproporphyrinogen I + 4 CO2 (R04972, EC 4.1.1.37). Catalysed by uroporphyrinogen decarboxylase: hemE.
Protoporphyrin => Magnesium protoporphyrin. ATP + Protoporphyrin + Magnesium cation + H2O <=> ADP + Orthophosphate + Magnesium protoporphyrin + 2 H+ (R03877, EC 6.6.1.1). Catalysed by magnesium chelatase subunit D: K0O64_10915; magnesium chelatase subunit I: K0O64_23665.
Fe2+ => Fe3+. Oxygen + 4 Fe2+ + 4 H+ <=> 4 Fe3+ + 2 H2O (R00078, EC 1.16.3.1). Catalysed by bacterioferritin: bfr (K0O64_15825), bfr (K0O64_27135); multicopper oxidase: K0O64_08850, K0O64_20090.
Biliverdin => Bilirubin. Bilirubin + Oxidised coenzyme F420-(gamma-Glu)n <=> Biliverdin + Reduced coenzyme F420-(gamma-Glu)n (R12481, EC 1.3.98.-). Catalysed by F420H(2)-dependent biliverdin reductase: K0O64_14090.
Heme => Heme O. Heme + H2O + trans,trans-Farnesyl diphosphate <=> Heme O + Diphosphate (R07411, EC 2.5.1.141). Catalysed by heme o synthase: K0O64_13270.
Heme O => Heme A. Heme O + H2O + 2 Acceptor <=> Heme A + 2 Reduced acceptor (R07412, EC 1.17.99.9). Catalysed by heme a synthase: K0O64_13285.
Heme => Biliverdin-IX-delta + Fe2+. Heme + 3 Reduced acceptor + 3 Oxygen <=> Biliverdin-IX-delta + CO + Fe2+ + 3 Acceptor + 3 H2O (R11816, EC 1.14.99.58). Catalysed by heme oxygenase (biliverdin-IX-beta and delta-forming): K0O64_00545.
Heme => Biliverdin-IX-beta + Fe2+. Heme + 3 Reduced acceptor + 3 Oxygen <=> Biliverdin-IX-beta + CO + Fe2+ + 3 Acceptor + 3 H2O (R11817, EC 1.14.99.58). Catalysed by heme oxygenase (biliverdin-IX-beta and delta-forming): K0O64_00545.
Cob(I)alamin => Cobamide coenzyme. ATP + Cob(I)alamin <=> Triphosphate + Cobamide coenzyme (R01492, EC 2.5.1.17). Catalysed by cob(I)alamin adenosyltransferase: K0O64_21940; cob(I)alamin adenosyltransferase: cobO.
Cobinamide => Adenosyl cobinamide. ATP + Cobinamide <=> Triphosphate + Adenosyl cobinamide (R07268, EC 2.5.1.17). Catalysed by cob(I)alamin adenosyltransferase: K0O64_21940; cob(I)alamin adenosyltransferase: cobO.

[Modules complete in this genome]
Cobalamin biosynthesis, cobyrinate a,c-diamide => cobalamin (M00122)
Siroheme biosynthesis, glutamyl-tRNA => siroheme (M00846)
Heme biosynthesis, bacteria, glutamyl-tRNA => coproporphyrin III => heme (M00926)
